Organism: Megasphaera cerevisiae DSM 20462. Proteins placed by automatic annotation (unreviewed entries).

Other members. Genes: lspA (AB840_06585, A0A0J6ZP66)

Pathway: lipoprotein biosynthesis (signal peptide cleavage) (protein modification) in Megasphaera cerevisiae DSM 20462.
